Glycolipid desaturation

Organism: Triticum timopheevii subsp. timopheevii
Source: Plant Reactome R-TTI-1119300

Inferred computationally, by protein orthology, from the curated rice pathway; names of forms and residue numbers follow that pathway's proteins.

Part of: Fatty acid and lipid metabolism

Steps, following the curated links (steps without a link are placed after those that make their inputs):

Step 1. 18:1-16:1-MGDG->18:2-16:1-MGDG
Inputs: 18:1-16:1-MGDG
Outputs: 18:2-16:1-MGDG
Compartment: cytosol
Catalysed by: Omega-6-fatty acid desaturase, omega-6 fatty acid desaturase activity
Where:
  Omega-6-fatty acid desaturase = any of Homologues of fatty acid desaturase (LOC_OS07G23410.1), Homologues of fatty acid desaturase (LOC_OS02G48560.1), Homologues of omega-6 fatty acid desaturase (LOC_OS08G34220.1)
  Homologues of fatty acid desaturase (LOC_OS07G23410.1) = any of Tritim_EIv0.3_1225270, Tritim_EIv0.3_1333740
  Homologues of fatty acid desaturase (LOC_OS02G48560.1) = any of Tritim_EIv0.3_1333590, Tritim_EIv0.3_1225110, Tritim_EIv0.3_1333720, Tritim_EIv0.3_1225260, Tritim_EIv0.3_1333570, Tritim_EIv0.3_0044450, Tritim_EIv0.3_1225080
  Homologues of omega-6 fatty acid desaturase (LOC_OS08G34220.1) = any of Tritim_EIv0.3_0362450, Tritim_EIv0.3_0225460
Leads to: step 2

Step 2. 18:2-16:1-MGDG->18:3-16:1-MGDG
Inputs: 18:2-16:1-MGDG
Outputs: 18:3-16:1-MGDG
Compartment: cytosol
Catalysed by: Omega-3 fatty acid desaturase, omega-3 fatty acid desaturase activity (EC 1.14.99)
Where:
  Omega-3 fatty acid desaturase = any of Homologues of omega-3 fatty acid desaturase (LOC_OS07G49310.1), Homologues of omega-3 fatty acid desaturase (LOC_OS03G18070.1), Homologues of omega-3 fatty acid desaturase (LOC_OS11G01340.1)
  Homologues of omega-3 fatty acid desaturase (LOC_OS07G49310.1) = any of Tritim_EIv0.3_0205260, Tritim_EIv0.3_0337210
  Homologues of omega-3 fatty acid desaturase (LOC_OS03G18070.1) = any of Tritim_EIv0.3_0870530, Tritim_EIv0.3_0735720
  Homologues of omega-3 fatty acid desaturase (LOC_OS11G01340.1) = any of Tritim_EIv0.3_1073910, Tritim_EIv0.3_0849770, Tritim_EIv0.3_0715460, Tritim_EIv0.3_0951570
Leads to: step 3

Step 3. 18:3-16:1-MGDG->18:3-16:2-MGDG
Inputs: 18:3-16:1-MGDG
Outputs: 18:3-16:2-MGDG
Compartment: cytosol
Catalysed by: Omega-6-fatty acid desaturase, omega-6 fatty acid desaturase activity
Leads to: step 8

Step 4. 18:2-16:1-MGDG->18:2-16:2-MGDG
Inputs: 18:2-16:1-MGDG
Outputs: 18:2-16:2-MGDG
Compartment: cytosol
Catalysed by: Omega-6-fatty acid desaturase, omega-6 fatty acid desaturase activity
Leads to: step 9

Step 5. 18:1-16:1-MGDG->18:1-16:2-MGDG
Inputs: 18:1-16:1-MGDG
Outputs: 18:1-16:2-MGDG
Compartment: cytosol
Catalysed by: Omega-6-fatty acid desaturase, omega-6 fatty acid desaturase activity
Leads to: step 10, step 6

Step 6. 18:1-16:2-MGDG->18:2-16:2-MGDG
Inputs: 18:1-16:2-MGDG
Outputs: 18:2-16:2-MGDG
Compartment: cytosol
Catalysed by: Omega-6-fatty acid desaturase, omega-6 fatty acid desaturase activity
Leads to: step 9, step 7

Step 7. 18:2-16:2-MGDG->18:3-16:2-MGDG
Inputs: 18:2-16:2-MGDG
Outputs: 18:3-16:2-MGDG
Compartment: cytosol
Catalysed by: Omega-3 fatty acid desaturase, omega-3 fatty acid desaturase activity (EC 1.14.99)
Leads to: step 8

Step 8. 18:3-16:2-MGDG->18:3-16:3-MGDG
Inputs: 18:3-16:2-MGDG
Outputs: 18:3-16:3-MGDG
Compartment: cytosol
Catalysed by: Omega-3 fatty acid desaturase, omega-3 fatty acid desaturase activity (EC 1.14.99)

Step 9. 18:2-16:2-MGDG->18:2-16:3-MGDG
Inputs: 18:2-16:2-MGDG
Outputs: 18:2-16:3-MGDG
Compartment: cytosol
Catalysed by: Omega-3 fatty acid desaturase, omega-3 fatty acid desaturase activity (EC 1.14.99)
Leads to: step 12

Step 10. 18:1-16:2-MGDG->18:1-16:3-MGDG
Inputs: 18:1-16:2-MGDG
Outputs: 18:1-16:3-MGDG
Compartment: cytosol
Catalysed by: Omega-3 fatty acid desaturase, omega-3 fatty acid desaturase activity (EC 1.14.99)
Leads to: step 11

Step 11. 18:1-16:3-MGDG->18:2-16:3-MGDG
Inputs: 18:1-16:3-MGDG
Outputs: 18:2-16:3-MGDG
Compartment: cytosol
Catalysed by: Omega-6-fatty acid desaturase, omega-6 fatty acid desaturase activity
Leads to: step 12

Step 12. 18:2-16:3-MGDG->18:3-16:3-MGDG
Inputs: 18:2-16:3-MGDG
Outputs: 18:3-16:3-MGDG
Compartment: cytosol
Catalysed by: Omega-3 fatty acid desaturase, omega-3 fatty acid desaturase activity (EC 1.14.99)

Step 13. 18:1-16:0-MGDG->18:2-16:0-MGDG
Inputs: 18:1-16:0-MGDG
Outputs: 18:2-16:0-MGDG
Compartment: cytosol
Catalysed by: Omega-6-fatty acid desaturase, omega-6 fatty acid desaturase activity
Leads to: step 14

Step 14. 18:2-16:0-MGDG->18:3-16:0-MGDG
Inputs: 18:2-16:0-MGDG
Outputs: 18:3-16:0-MGDG
Compartment: cytosol
Catalysed by: Omega-3 fatty acid desaturase, omega-3 fatty acid desaturase activity (EC 1.14.99)

Step 15. 18:2-18:2-DGDG->18:3-18:2-DGDG
Inputs: 18:2-18:2-DGDG
Outputs: 18:3-18:2-DGDG
Compartment: cytosol
Catalysed by: Omega-3 fatty acid desaturase, omega-3 fatty acid desaturase activity (EC 1.14.99)
Leads to: step 16

Step 16. 18:3-18:2-DGDG->18:3-18:3-DGDG
Inputs: 18:3-18:2-DGDG
Outputs: 18:3-18:3-DGDG
Compartment: cytosol
Catalysed by: Omega-3 fatty acid desaturase, omega-3 fatty acid desaturase activity (EC 1.14.99)

Step 17. 18:2-18:2-DGDG->18:2-18:3-DGDG
Inputs: 18:2-18:2-DGDG
Outputs: 18:2-18:3-DGDG
Compartment: cytosol
Catalysed by: Omega-3 fatty acid desaturase, omega-3 fatty acid desaturase activity (EC 1.14.99)
Leads to: step 18

Step 18. 18:2-18:3-DGDG->18:3-18:3-DGDG
Inputs: 18:2-18:3-DGDG
Outputs: 18:3-18:3-DGDG
Compartment: cytosol
Catalysed by: Omega-3 fatty acid desaturase, omega-3 fatty acid desaturase activity (EC 1.14.99)

Step 19. 18:1-16:0-DGDG->18:2-16:0-DGDG
Inputs: 18:1-16:0-DGDG
Outputs: 18:2-16:0-DGDG
Compartment: cytosol
Catalysed by: Omega-6-fatty acid desaturase, omega-6 fatty acid desaturase activity
Leads to: step 20

Step 20. 18:2-16:0-DGDG->18:3-16:0-DGDG
Inputs: 18:2-16:0-DGDG
Outputs: 18:3-16:0-DGDG
Compartment: cytosol
Catalysed by: Omega-3 fatty acid desaturase, omega-3 fatty acid desaturase activity (EC 1.14.99)

Step 21. 18:2-18:2-MGDG->18:2-18:3-MGDG
Inputs: 18:2-18:2-MGDG
Outputs: 18:2-18:3-MGDG
Compartment: cytosol
Catalysed by: Omega-3 fatty acid desaturase, omega-3 fatty acid desaturase activity (EC 1.14.99)
Leads to: step 22

Step 22. 18:2-18:3-MGDG->18:3-18:3-MGDG
Inputs: 18:2-18:3-MGDG
Outputs: 18:3-18:3-MGDG
Compartment: cytosol
Catalysed by: Omega-3 fatty acid desaturase, omega-3 fatty acid desaturase activity (EC 1.14.99)

Step 23. 18:2-18:2-MGDG->18:3-18:2-MGDG
Inputs: 18:2-18:2-MGDG
Outputs: 18:3-18:2-MGDG
Compartment: cytosol
Catalysed by: Omega-3 fatty acid desaturase, omega-3 fatty acid desaturase activity (EC 1.14.99)
Leads to: step 24

Step 24. 18:3-18:2-MGDG->18:3-18:3-MGDG
Inputs: 18:3-18:2-MGDG
Outputs: 18:3-18:3-MGDG
Compartment: cytosol
Catalysed by: Omega-3 fatty acid desaturase, omega-3 fatty acid desaturase activity (EC 1.14.99)

Step 25. 16:0-18:2-DGDG->16:0-18:3-DGDG
Inputs: 16:0-18:2-DGDG
Outputs: 16:0-18:3-DGDG
Compartment: cytosol
Catalysed by: Omega-3 fatty acid desaturase, omega-3 fatty acid desaturase activity (EC 1.14.99)

Participating genes (19): Tritim_EIv0.3_0044450, Tritim_EIv0.3_0205260, Tritim_EIv0.3_0225460, Tritim_EIv0.3_0337210, Tritim_EIv0.3_0362450, Tritim_EIv0.3_0715460, Tritim_EIv0.3_0735720, Tritim_EIv0.3_0849770, Tritim_EIv0.3_0870530, Tritim_EIv0.3_0951570, Tritim_EIv0.3_1073910, Tritim_EIv0.3_1225080, Tritim_EIv0.3_1225110, Tritim_EIv0.3_1225260, Tritim_EIv0.3_1225270, Tritim_EIv0.3_1333570, Tritim_EIv0.3_1333590, Tritim_EIv0.3_1333720, Tritim_EIv0.3_1333740